MapMan bin: Protein biosynthesis > aminoacyl-tRNA synthetase activities > lysine-tRNA ligase
Species: Capsicum annuum
Database: MapMan bin assignment (PLAZA 5.0)
Identifier: 17.2.13
Parent bin: Protein biosynthesis > aminoacyl-tRNA synthetase activities

Genes assigned to this bin (3):
- CAN.G1834.11
- CAN.G2017.1
- CAN.G65.176
